EMBL GEMs Vibrio navarrensis ATCC 51183: Transport, Inner Membrane (part 1 of 2)
Organism: Vibrio navarrensis ATCC 51183
189 reactions and 120 genes.
The model file names no subsystems; reactions are grouped by the subsystem or pathway that their identifiers have in BiGG, VMH, KEGG or MetaCyc, so a group may be only a fragment of its pathway.

1. 1,2 diacylglycerol transport via flipping (periplasm to cytoplasm, n-C16:1)
   1,2-Diacyl-sn-glycerol (dihexadec-9-enoyl, n-C16:1) [periplasm] → 1,2-Diacyl-sn-glycerol (dihexadec-9-enoyl, n-C16:1) [cytosol]

2. 1,2 diacylglycerol transport via flipping (periplasm to cytoplasm, n-C18:1)
   1,2-Diacyl-sn-glycerol (dioctadec-11-enoyl, n-C18:1) [periplasm] → 1,2-Diacyl-sn-glycerol (dioctadec-11-enoyl, n-C18:1) [cytosol]

3. (S)-Propane-1,2-diol facilitated transport (periplasm)
   (S)-Propane-1,2-diol [periplasm] ⇌ (S)-Propane-1,2-diol [cytosol]
   Genes: EA26_RS17135

4. 1,4-alpha-D-glucan transport via ABC system (periplasm)
   ATP [cytosol] + H2O [cytosol] + 1,4-alpha-D-glucan [periplasm] → 1,4-alpha-D-glucan [cytosol] + ADP [cytosol] + H+ [cytosol] + Phosphate [cytosol]
   Genes: malG and malF and malE and malK

5. 2-Acyl-sn-glycero-3-phosphoglycerol (n-C16:1) transporter via facilitated diffusion (periplasm)
   2-Acyl-sn-glycero-3-phosphoglycerol (n-C16:1) [periplasm] → 2-Acyl-sn-glycero-3-phosphoglycerol (n-C16:1) [cytosol]

6. 4 hydroxyphenylacetate transport in via proton symport periplasm
   H+ [periplasm] + 4-Hydroxyphenylacetate [periplasm] → H+ [cytosol] + 4-Hydroxyphenylacetate [cytosol]
   Genes: hutC

7. 5-Dehydro-D-gluconate transport via proton symport, reversible (periplasm)
   5-Dehydro-D-gluconate [periplasm] + H+ [periplasm] ⇌ 5-Dehydro-D-gluconate [cytosol] + H+ [cytosol]
   Genes: EA26_RS01135

8. Acetoacetate transport via proton symport  (periplasm)
   Acetoacetate [periplasm] + H+ [periplasm] ⇌ Acetoacetate [cytosol] + H+ [cytosol]

9. Acetaldehyde reversible transport (periplasm)
   Acetaldehyde [periplasm] ⇌ Acetaldehyde [cytosol]
   Genes: none (spontaneous)

10. N-Acetyl-D-glucosamine transport via PEP:Pyr PTS  (periplasm)
   Phosphoenolpyruvate [cytosol] + N-Acetyl-D-glucosamine [periplasm] → N-Acetyl-D-glucosamine 6-phosphate [cytosol] + Pyruvate [cytosol]
   Genes: (EA26_RS04675 and nagE) or (crr and EA26_RS04675 and ptsG) or (crr and ptsI and EA26_RS04675 and ptsG)

11. Pyruvate reversible transport via proton symport (periplasm)
   H+ [periplasm] + Pyruvate [periplasm] ⇌ H+ [cytosol] + Pyruvate [cytosol]
   Genes: EA26_RS19670

12. N-acetylmuramate transport via PEP:Pyr PTS (periplasm)
   Phosphoenolpyruvate [cytosol] + N-Acetylmuramate [periplasm] → N-acetylmuramate 6-phosphate [cytosol] + Pyruvate [cytosol]
   Genes: crr and ptsI and EA26_RS04675 and WP_039427029.1

13. O-Acetyl-L-serine export via facilitated transport
   O-Acetyl-L-serine [cytosol] → O-Acetyl-L-serine [periplasm]
   Genes: EA26_RS08080 or EA26_RS08770 or EA26_RS09875 or EA26_RS19485

14. Acetate reversible transport via proton symport (periplasm)
   Acetate [periplasm] + H+ [periplasm] ⇌ Acetate [cytosol] + H+ [cytosol]
   Genes: EA26_RS19670

15. Na+/Acetate symport (periplasm)
   Acetate [periplasm] + Sodium [periplasm] ⇌ Acetate [cytosol] + Sodium [cytosol]
   Genes: EA26_RS19670

16. Adenine transport via proton symport (reversible) (periplasm)
   Adenine [periplasm] + H+ [periplasm] ⇌ Adenine [cytosol] + H+ [cytosol]
   Genes: EA26_RS01550 or EA26_RS04045

17. D-alanyl-D-alanine (DalaDala) transport via ABC system (periplasm)
   ATP [cytosol] + H2O [cytosol] + D-Alanyl-D-alanine [periplasm] → ADP [cytosol] + D-Alanyl-D-alanine [cytosol] + H+ [cytosol] + Phosphate [cytosol]
   Genes: EA26_RS01050 and sapA and EA26_RS15120 and EA26_RS15135 and EA26_RS15450

18. L-alanine transport in via sodium symport (periplasm)
   L-Alanine [periplasm] + Sodium [periplasm] → L-Alanine [cytosol] + Sodium [cytosol]
   Genes: EA26_RS03310

19. Allantoin transport in via proton symport (periplasm)
   Allantoin [periplasm] + H+ [periplasm] ⇌ Allantoin [cytosol] + H+ [cytosol]

20. Arbutin transport via PEP:Pyr PTS (periplasm)
   Phosphoenolpyruvate [cytosol] + Arbutin [periplasm] → Arbutin 6-phosphate [cytosol] + Pyruvate [cytosol]

21. Arsenite transporter via sodium antiport (periplasm)
   Arsenite [cytosol] + Sodium [periplasm] → Sodium [cytosol] + Arsenite [periplasm]

22. Arsenate reversible transport via symport (periplasm)
   H+ [periplasm] + Arsenate [periplasm] ⇌ Arsenate [cytosol] + H+ [cytosol]

23. L-aspartate transport via ABC system (periplasm), EC 3.6.3.21
   ATP [cytosol] + H2O [cytosol] + L-Aspartate [periplasm] → ADP [cytosol] + L-Aspartate [cytosol] + H+ [cytosol] + Phosphate [cytosol]
   Genes: EA26_RS07525 and EA26_RS07530 and EA26_RS07535 and EA26_RS07540

24. L-asparate transport via proton symport (3 H) (periplasm)
   L-Aspartate [periplasm] + 3 H+ [periplasm] → L-Aspartate [cytosol] + 3 H+ [cytosol]
   Genes: EA26_RS10985 or EA26_RS19640

25. L-aspartate transport in via proton symport (periplasm)
   L-Aspartate [periplasm] + H+ [periplasm] → L-Aspartate [cytosol] + H+ [cytosol]
   Genes: EA26_RS06425 or EA26_RS09375

26. Butyrate transport via proton symport, reversible (periplasm)
   Butyrate (n-C4:0) [periplasm] + H+ [periplasm] ⇌ Butyrate (n-C4:0) [cytosol] + H+ [cytosol]
   Genes: EA26_RS19670

27. Butyrate transport via sodium symport (periplasm)
   Butyrate (n-C4:0) [periplasm] + Sodium [periplasm] → Butyrate (n-C4:0) [cytosol] + Sodium [cytosol]
   Genes: EA26_RS19670

28. L-Cysteinylglycine (Cys-Gly) transport via ABC system (periplasm)
   ATP [cytosol] + H2O [cytosol] + Cys-Gly [periplasm] → ADP [cytosol] + Cys-Gly [cytosol] + H+ [cytosol] + Phosphate [cytosol]
   Genes: EA26_RS01050 and sapA and EA26_RS15120 and EA26_RS15135 and EA26_RS15450

29. Choline transport via proton symport (periplasm)
   Choline [periplasm] + H+ [periplasm] → Choline [cytosol] + H+ [cytosol]
   Genes: EA26_RS06685

30. Chitobiose transport via PEP:Pyr PTS (periplasm)
   Phosphoenolpyruvate [cytosol] + N,N'-diacetylchitobiose [periplasm] → Diacetylchitobiose-6-phosphate [cytosol] + Pyruvate [cytosol]
   Genes: ptsI

31. CO2 transporter via diffusion (periplasm)
   CO2 [periplasm] ⇌ CO2 [cytosol]
   Genes: none (spontaneous)

32. L-carnitine transport via ABC system (periplasm)
   ATP [cytosol] + H2O [cytosol] + L-Carnitine [periplasm] → ADP [cytosol] + L-Carnitine [cytosol] + H+ [cytosol] + Phosphate [cytosol]
   Genes: proV and proW and proX

33. L-carnitine outward transport (H+ antiport)
   L-Carnitine [periplasm] + H+ [periplasm] ⇌ L-Carnitine [cytosol] + H+ [cytosol]

34. D-carnitine transport via ABC system (periplasm)
   ATP [cytosol] + H2O [cytosol] + D-Carnitine [periplasm] → ADP [cytosol] + D-Carnitine [cytosol] + H+ [cytosol] + Phosphate [cytosol]
   Genes: proV and proW and proX

35. D-carnitine outward transport (H+ antiport)
   D-Carnitine [periplasm] + H+ [periplasm] ⇌ D-Carnitine [cytosol] + H+ [cytosol]

36. Chromate transport via ABC system (periplasm)
   ATP [cytosol] + H2O [cytosol] + Chromate [periplasm] → ADP [cytosol] + H+ [cytosol] + Phosphate [cytosol] + Chromate [cytosol]
   Genes: WP_039423652.1 and cysT and EA26_RS02750 and mlaF

37. Crotonobetaine transport via ABC system (periplasm)
   ATP [cytosol] + H2O [cytosol] + Crotonobetaine [periplasm] → ADP [cytosol] + Crotonobetaine [cytosol] + H+ [cytosol] + Phosphate [cytosol]
   Genes: proV and proW and proX

38. Cronobetaine outward transport (H+ antiport)
   Crotonobetaine [periplasm] + H+ [periplasm] ⇌ Crotonobetaine [cytosol] + H+ [cytosol]

39. 2-dehydro-3-deoxy-D-gluconate transport via proton symport, reversible (periplasm)
   2-Dehydro-3-deoxy-D-gluconate [periplasm] + H+ [periplasm] ⇌ 2-Dehydro-3-deoxy-D-gluconate [cytosol] + H+ [cytosol]

40. Ethanol reversible transport via diffusion (periplasm)
   Ethanol [periplasm] ⇌ Ethanol [cytosol]
   Genes: none (spontaneous)

41. Fructose-6-phosphate transport via phosphate antiport (periplasm)
   2 Phosphate [cytosol] + D-Fructose 6-phosphate [periplasm] → D-Fructose 6-phosphate [cytosol] + 2 Phosphate [periplasm]
   Genes: uhpT

42. Fatty-acid--CoA ligase (isobutanoate transport via vectoral Co-A coupling)
   ATP [cytosol] + CoA [cytosol] + H+ [periplasm] + Isobutyrate [periplasm] → AMP [cytosol] + H+ [cytosol] + Diphosphate [cytosol] + Isobutyryl-CoA [cytosol]

43. Formaldehyde transport via diffusion (periplasm)
   Formaldehyde [periplasm] ⇌ Formaldehyde [cytosol]
   Genes: none (spontaneous)

44. Iron (II) transport via ABC system (GTP) (periplasm)
   GTP [cytosol] + H2O [cytosol] + Fe2+ [periplasm] → Fe2+ [cytosol] + GDP [cytosol] + H+ [cytosol] + Phosphate [cytosol]
   Genes: ychF

45. Iron (III) transport via ABC system (GTP) (periplasm)
   GTP [cytosol] + H2O [cytosol] + Fe3+ [periplasm] → Fe3+ [cytosol] + GDP [cytosol] + H+ [cytosol] + Phosphate [cytosol]
   Genes: ychF

46. Enterochelin transport2 via ABC system periplasm
   ATP [cytosol] + Enterochelin [cytosol] + H2O [cytosol] → ADP [cytosol] + H+ [cytosol] + Phosphate [cytosol] + Enterochelin [periplasm]
   Genes: EA26_RS08265

47. Formamide transport
   Formamide [cytosol] ⇌ Formamide [periplasm]

48. D-fructose transport via PEP:Pyr PTS (periplasm)
   Phosphoenolpyruvate [cytosol] + D-Fructose [periplasm] → D-Fructose 1-phosphate [cytosol] + Pyruvate [cytosol]
   Genes: (EA26_RS04675 and fruB and fruA) or (ptsI and EA26_RS04675 and fruB and fruA)

49. Fumarate transport via proton symport (3 H) (periplasm)
   Fumarate [periplasm] + 3 H+ [periplasm] → Fumarate [cytosol] + 3 H+ [cytosol]
   Genes: dcuC or EA26_RS10985 or EA26_RS19640

50. Succinate:fumarate antiporter (periplasm)
   Succinate [cytosol] + Fumarate [periplasm] ⇌ Fumarate [cytosol] + Succinate [periplasm]
   Genes: dcuC or EA26_RS10985 or EA26_RS19640

51. Succintate transport via proton symport (3 H) (periplasm)
   3 H+ [periplasm] + Succinate [periplasm] → 3 H+ [cytosol] + Succinate [cytosol]
   Genes: EA26_RS10985 or EA26_RS19640

52. Sn-glycerol-3-phosphocholine transport via ABC system (periplasm)
   ATP [cytosol] + H2O [cytosol] + Sn-Glycero-3-phosphocholine [periplasm] → ADP [cytosol] + Sn-Glycero-3-phosphocholine [cytosol] + H+ [cytosol] + Phosphate [cytosol]

53. Sn-glycerol-3-phosphoethanolamine transport via ABC system (periplasm)
   ATP [cytosol] + H2O [cytosol] + Sn-Glycero-3-phospho-1-inositol [periplasm] → ADP [cytosol] + Sn-Glycero-3-phospho-1-inositol [cytosol] + H+ [cytosol] + Phosphate [cytosol]

54. Sn-glycerol-3-phosphoserine transport via ABC system (periplasm)
   ATP [cytosol] + H2O [cytosol] + Glycerophosphoserine [periplasm] → ADP [cytosol] + Glycerophosphoserine [cytosol] + H+ [cytosol] + Phosphate [cytosol]

55. Glucose-6-phosphate transport via phosphate antiport (periplasm)
   2 Phosphate [cytosol] + D-Glucose 6-phosphate [periplasm] → D-Glucose 6-phosphate [cytosol] + 2 Phosphate [periplasm]
   Genes: uhpT

56. D-galactose transport in via proton symport (periplasm)
   D-Galactose [periplasm] + H+ [periplasm] → D-Galactose [cytosol] + H+ [cytosol]

57. D-Glucosamine 6-phosphate transport via phosphate antiport (periplasm)
   2 Phosphate [cytosol] + D-Glucosamine 6-phosphate [periplasm] → D-Glucosamine 6-phosphate [cytosol] + 2 Phosphate [periplasm]
   Genes: uhpT

58. D-glucose transport via ABC system (periplasm), EC 3.6.3.17
   ATP [cytosol] + H2O [cytosol] + D-Glucose [periplasm] → ADP [cytosol] + D-Glucose [cytosol] + H+ [cytosol] + Phosphate [cytosol]
   Genes: EA26_RS05220 and EA26_RS05225 and EA26_RS05230 and EA26_RS05235

59. D-gluconate transport via proton symport, reversible (periplasm)
   D-Gluconate [periplasm] + H+ [periplasm] ⇌ D-Gluconate [cytosol] + H+ [cytosol]
   Genes: EA26_RS01135

60. D-glucose transport via PEP:Pyr PTS (periplasm)
   Phosphoenolpyruvate [cytosol] + D-Glucose [periplasm] → D-Glucose 6-phosphate [cytosol] + Pyruvate [cytosol]
   Genes: (crr and EA26_RS04675) or (crr and EA26_RS04675 and ptsG) or (crr and ptsI and EA26_RS04675 and ptsG)

61. D-glucuronate transport via proton symport, reversible (periplasm)
   D-Glucuronate [periplasm] + H+ [periplasm] ⇌ D-Glucuronate [cytosol] + H+ [cytosol]

62. L-glutamate transport via ABC system (periplasm), EC 3.6.3.21
   ATP [cytosol] + H2O [cytosol] + L-Glutamate [periplasm] → ADP [cytosol] + L-Glutamate [cytosol] + H+ [cytosol] + Phosphate [cytosol]
   Genes: EA26_RS07525 and EA26_RS07530 and EA26_RS07535 and EA26_RS07540

63. 4-aminobutyrate/glutamate antiport (periplasm)
   4-Aminobutanoate [cytosol] + L-Glutamate [periplasm] ⇌ L-Glutamate [cytosol] + 4-Aminobutanoate [periplasm]

64. L-glutamate transport via proton symport, reversible (periplasm)
   L-Glutamate [periplasm] + H+ [periplasm] ⇌ L-Glutamate [cytosol] + H+ [cytosol]
   Genes: EA26_RS06425 or EA26_RS09375

65. Na+/glutamate symport (periplasm)
   L-Glutamate [periplasm] + Sodium [periplasm] → L-Glutamate [cytosol] + Sodium [cytosol]
   Genes: gltS

66. Glyceraldehyde facilitated diffusion (periplasm)
   D-Glyceraldehyde [periplasm] ⇌ D-Glyceraldehyde [cytosol]
   Genes: EA26_RS17135

67. Glycine betaine transport via ABC system (periplasm)
   ATP [cytosol] + H2O [cytosol] + Glycine betaine [periplasm] → ADP [cytosol] + Glycine betaine [cytosol] + H+ [cytosol] + Phosphate [cytosol]
   Genes: choV and choW and EA26_RS12275

68. Sn-Glycerol 2-phosphate transport via ABC system (periplasm)
   ATP [cytosol] + H2O [cytosol] + Glycerol 2-phosphate [periplasm] → ADP [cytosol] + Glycerol 2-phosphate [cytosol] + H+ [cytosol] + Phosphate [cytosol]

69. Glycerol-3-phosphate : phosphate antiporter (periplasm)
   Phosphate [cytosol] + Glycerol 3-phosphate [periplasm] → Glycerol 3-phosphate [cytosol] + Phosphate [periplasm]
   Genes: glpT

70. Glycolate transport via proton symport, reversible (periplasm)
   Glycolate [periplasm] + H+ [periplasm] ⇌ Glycolate [cytosol] + H+ [cytosol]

71. Glycerol transport via channel (periplasm)
   Glycerol [cytosol] ⇌ Glycerol [periplasm]
   Genes: EA26_RS17135 (can also be spontaneous)

72. Glycine transport in via sodium symport (periplasm)
   Glycine [periplasm] + Sodium [periplasm] → Glycine [cytosol] + Sodium [cytosol]
   Genes: EA26_RS03310

73. Glutathione export via ABC system (cytoplasm to periplasm)
   ATP [cytosol] + Reduced glutathione [cytosol] + H2O [cytosol] → ADP [cytosol] + H+ [cytosol] + Phosphate [cytosol] + Reduced glutathione [periplasm]
   Genes: EA26_RS06920 or (cydD and cydC)

74. Guanine transport in via proton symport (periplasm)
   Guanine [periplasm] + H+ [periplasm] → Guanine [cytosol] + H+ [cytosol]
   Genes: EA26_RS01550

75. Bicarbonate transport (Na/HCO3 cotransport periplasme)
   Sodium [periplasm] + Bicarbonate [periplasm] → Bicarbonate [cytosol] + Sodium [cytosol]
   Genes: EA26_RS17670

76. H2O transport via diffusion (periplasm)
   H2O [periplasm] ⇌ H2O [cytosol]
   Genes: none (spontaneous)

77. H2s transport (periplasm)
   Hydrogen sulfide [cytosol] → Hydrogen sulfide [periplasm]
   Genes: none (spontaneous)

78. Hydrogen transport diffusion (periplasm)
   H2 [periplasm] ⇌ H2 [cytosol]
   Genes: none (spontaneous)

79. Hexanoate transport via proton symport, reversible (periplasm)
   H+ [periplasm] + Hexanoate (n-C6:0) [periplasm] ⇌ H+ [cytosol] + Hexanoate (n-C6:0) [cytosol]

80. L-histidine transport via ABC system (periplasm), EC 3.6.3.21
   ATP [cytosol] + H2O [cytosol] + L-Histidine [periplasm] → ADP [cytosol] + H+ [cytosol] + L-Histidine [cytosol] + Phosphate [cytosol]
   Genes: EA26_RS07525 and EA26_RS07530 and EA26_RS07535 and EA26_RS07540

81. L-homoserineserine efflux via proton symport
   L-Homoserine [cytosol] + H+ [periplasm] → H+ [cytosol] + L-Homoserine [periplasm]
   Genes: rhtB

82. Hypoxanthine transport (periplasm)
   Hypoxanthine [periplasm] ⇌ Hypoxanthine [cytosol]

83. L-idonate transport via proton symport, reversible (periplasm), EC 3.6.3
   H+ [periplasm] + L-Idonate [periplasm] ⇌ H+ [cytosol] + L-Idonate [cytosol]
   Genes: EA26_RS01135

84. L-isoleucine transport via ABC system (periplasm)
   ATP [cytosol] + H2O [cytosol] + L-Isoleucine [periplasm] → ADP [cytosol] + H+ [cytosol] + L-Isoleucine [cytosol] + Phosphate [cytosol]
   Genes: EA26_RS07525 and EA26_RS07530 and EA26_RS07535 and EA26_RS07540

85. L-isoleucine reversible transport via proton symport (periplasm)
   H+ [periplasm] + L-Isoleucine [periplasm] ⇌ H+ [cytosol] + L-Isoleucine [cytosol]
   Genes: brnQ

86. Inosine transport in via proton symport (periplasm)
   H+ [periplasm] + Inosine [periplasm] ⇌ H+ [cytosol] + Inosine [cytosol]

87. Isethionate transport via ABC system (periplasm)
   ATP [cytosol] + H2O [cytosol] + Isethionic acid [periplasm] → ADP [cytosol] + H+ [cytosol] + Isethionic acid [cytosol] + Phosphate [cytosol]
   Genes: EA26_RS02715 and EA26_RS15710 and EA26_RS02710

88. KDO(2)-lipid IV A transport via ABC system (periplasm)
   ATP [cytosol] + H2O [cytosol] + KDO(2)-lipid IV(A) [cytosol] → ADP [cytosol] + H+ [cytosol] + Phosphate [cytosol] + KDO(2)-lipid IV(A) [periplasm]
   Genes: msbA or EA26_RS08540

89. L-alanyl-D-glutamate transport in via proton symport (periplasm)
   L-alanine-D-glutamate [periplasm] + H+ [periplasm] → L-alanine-D-glutamate [cytosol] + H+ [cytosol]
   Genes: EA26_RS04820

90. L-alanyl-L-glutamate transport in via proton symport (periplasm)
   L-alanine-L-glutamate [periplasm] + H+ [periplasm] → L-alanine-L-glutamate [cytosol] + H+ [cytosol]
   Genes: EA26_RS04820

91. Lactose transport via proton aniport (periplasm)
   Lactose [cytosol] + H+ [periplasm] → H+ [cytosol] + Lactose [periplasm]
   Genes: EA26_RS13635

92. L-leucine transport via ABC system (periplasm)
   ATP [cytosol] + H2O [cytosol] + L-Leucine [periplasm] → ADP [cytosol] + H+ [cytosol] + L-Leucine [cytosol] + Phosphate [cytosol]
   Genes: EA26_RS07525 and EA26_RS07530 and EA26_RS07535 and EA26_RS07540

93. L-leucine reversible transport via proton symport (periplasm)
   H+ [periplasm] + L-Leucine [periplasm] ⇌ H+ [cytosol] + L-Leucine [cytosol]
   Genes: brnQ

94. Malate transport via proton symport (3 H) (periplasm)
   3 H+ [periplasm] + L-Malate [periplasm] → 3 H+ [cytosol] + L-Malate [cytosol]
   Genes: EA26_RS10985 or EA26_RS19640

95. Maltose transport via ABC system (periplasm), EC 3.6.3.19
   ATP [cytosol] + H2O [cytosol] + Maltose [periplasm] → ADP [cytosol] + H+ [cytosol] + Maltose [cytosol] + Phosphate [cytosol]
   Genes: malG and malF and malE and malK

96. Maltohexaose transport via ABC system (periplasm)
   ATP [cytosol] + H2O [cytosol] + Maltohexaose [periplasm] → ADP [cytosol] + H+ [cytosol] + Maltohexaose [cytosol] + Phosphate [cytosol]
   Genes: malG and malF and malE and malK

97. Maltopentaose transport via ABC system (periplasm)
   ATP [cytosol] + H2O [cytosol] + Maltopentaose [periplasm] → ADP [cytosol] + H+ [cytosol] + Maltopentaose [cytosol] + Phosphate [cytosol]
   Genes: malG and malF and malE and malK

98. Maltotriose transport via ABC system (periplasm), EC 3.6.3
   ATP [cytosol] + H2O [cytosol] + Maltotriose [periplasm] → ADP [cytosol] + H+ [cytosol] + Maltotriose [cytosol] + Phosphate [cytosol]
   Genes: malG and malF and malE and malK

99. Maltotetraose transport via ABC system (periplasm), EC 3.6.3
   ATP [cytosol] + H2O [cytosol] + Maltotetraose [periplasm] → ADP [cytosol] + H+ [cytosol] + Maltotetraose [cytosol] + Phosphate [cytosol]
   Genes: malG and malF and malE and malK

100. Mannose-6-phosphate transport via phosphate antiport (periplasm)
   2 Phosphate [cytosol] + D-Mannose 6-phosphate [periplasm] → D-Mannose 6-phosphate [cytosol] + 2 Phosphate [periplasm]
   Genes: uhpT

101. Methanol reversible transport via diffusion (periplasm)
   Methanol [periplasm] ⇌ Methanol [cytosol]
   Genes: none (spontaneous)

102. L-methionine transport via ABC system (periplasm)
   ATP [cytosol] + H2O [cytosol] + L-Methionine [periplasm] → ADP [cytosol] + H+ [cytosol] + L-Methionine [cytosol] + Phosphate [cytosol]
   Genes: (EA26_RS04205 and metN) or (EA26_RS04200 and EA26_RS04205 and metN) or (EA26_RS07525 and EA26_RS07530 and EA26_RS07535 and EA26_RS07540)

103. Mannitol transport via PEP:Pyr PTS (periplasm)
   Phosphoenolpyruvate [cytosol] + D-Mannitol [periplasm] → D-Mannitol 1-phosphate [cytosol] + Pyruvate [cytosol]
   Genes: (EA26_RS02825 and EA26_RS04675) or (EA26_RS02825 and ptsI and EA26_RS04675)